Organism: Triticum turgidum
Source: MapMan bin assignment (PLAZA 5.0)

Genes assigned to this bin (2):
- TRITD1Av1G086480
- TRITD1Bv1G088440

MapMan bin: Photosynthesis > calvin cycle > ribulose-1,5-bisphosphat carboxylase/oxygenase (RuBisCo) activity > RuBisCo assembly > assembly factor (RAF1)
Identifier: 1.2.1.2.5
Parent bin: Photosynthesis > calvin cycle > ribulose-1,5-bisphosphat carboxylase/oxygenase (RuBisCo) activity > RuBisCo assembly
